Acarbose and validamycin biosynthesis - Methanobrevibacter olleyae
KEGG pathway mol00525
Organism: Methanobrevibacter olleyae (Prokaryotes > Archaea > Methanobacteriota > Methanobrevibacter)
The steps and any description are KEGG's general ones. This genome's genes are matched to them by orthology.
Class: Metabolism > Biosynthesis of other secondary metabolites

Reactions:
D-Glucose 1-phosphate => dTDP-glucose. dTTP + D-Glucose 1-phosphate <=> Diphosphate + dTDP-glucose (R02328, EC 2.7.7.24). Catalysed by glucose-1-phosphate thymidylyltransferase: YLM1_1563; UDP-N-acetylglucosamine diphosphorylase / glucose-1-phosphate thymidylyltransferase / UDP-N-acetylgalactosamine diphosphorylase / glucosamine-1-phosphate N-acetyltransferase / galactosamine-1-phosphate N-acetyltransferase: YLM1_0128.
dTDP-glucose => dTDP-4-oxo-6-deoxy-D-glucose. dTDP-glucose <=> dTDP-4-oxo-6-deoxy-D-glucose + H2O (R06513, EC 4.2.1.46). Catalysed by dTDP-glucose 4,6-dehydratase: YLM1_0960, YLM1_1561.

Compounds on the reference map, across all species:
D-Glucose 1-phosphate; dTDP-glucose; dTDP-4-amino-4,6-dideoxy-D-glucose; Acarbose; dTDP-4-oxo-6-deoxy-D-glucose; Validamycin A; 2-epi-5-epi-Valiolone; 2-epi-5-epi-Valiolone 7-phosphate; 5-epi-Valiolone 7-phosphate; 5-epi-Valiolone; 2-Keto-5-epi-valiolone; Valienone; Valienone 7-phosphate; Salbostatin; Cetoniacytone A; Validoxylamine A; alpha-D-Sedoheptulopyranose 7-phosphate; Acarbose 7IV-phosphate; 5-epi-Valiolol 7-phosphate; 1-epi-Valienol 7-phosphate; 1,7-Diphospho-1-epi-valienol; NDP-1-epi-valienol 7-phosphate; dTDP-acarviose-7-phosphate; 1-epi-Valienol 1-phosphate; NDP-1-epi-valienol; Salbostatin 6'-phosphate; Validamine 7-phosphate; Validone 7-phosphate; Validoxylamine A 7'-phosphate; 2-Amino-5-epi-valiolone; 2-Aminovalienone; Cetoniacytone B; Validamycin B; Valienol 1-phosphate; GDP-valienol; Valienol 7-phosphate

Related pathways:
Pentose phosphate pathway; Amino sugar and nucleotide sugar metabolism
